MapMan bin: Enzyme classification > EC_1 oxidoreductases > EC_1.1 oxidoreductase acting on CH-OH group of donor
Species: Cucumis sativus L.
Database: MapMan bin assignment (PLAZA 5.0)
Identifier: 50.1.1
Parent bin: Enzyme classification > EC_1 oxidoreductases

Genes assigned to this bin (59):
- CsaV3_1G034560
- CsaV3_1G037080
- CsaV3_4G034210
- CsaV3_1G037510
- CsaV3_4G003090
- CsaV3_6G052530
- CsaV3_1G037490
- CsaV3_1G037460
- CsaV3_2G001870
- CsaV3_5G012370
- CsaV3_5G026900
- CsaV3_3G046050
- CsaV3_4G037630
- CsaV3_5G001380
- CsaV3_6G052550
- CsaV3_1G007520
- CsaV3_5G013150
- CsaV3_6G052570
- CsaV3_3G033310
- CsaV3_4G025320
- CsaV3_5G013140
- CsaV3_1G000030
- CsaV3_3G018840
- CsaV3_1G037540
- CsaV3_2G010580
- CsaV3_5G008370
- CsaV3_1G037480
- CsaV3_4G025330
- CsaV3_1G042040
- CsaV3_5G020610
- CsaV3_4G025340
- CsaV3_1G037030
- CsaV3_4G003990
- CsaV3_2G001880
- CsaV3_1G037110
- CsaV3_1G037100
- CsaV3_3G030860
- CsaV3_4G003260
- CsaV3_6G044830
- CsaV3_6G052560
- CsaV3_3G030870
- CsaV3_1G037470
- CsaV3_5G030140
- CsaV3_5G027250
- CsaV3_2G018010
- CsaV3_3G034610
- CsaV3_1G037070
- CsaV3_1G004440
- CsaV3_1G037520
- CsaV3_6G052540
- CsaV3_6G052580
- CsaV3_4G025300
- CsaV3_1G037050
- CsaV3_1G037530
- CsaV3_4G025310
- CsaV3_4G003210
- CsaV3_2G018020
- CsaV3_3G019040
- CsaV3_3G034620
